Peptidoglycan biosynthesis in Halobacillus faecis

Class: Cell wall biogenesis. Proteins placed by automatic annotation (unreviewed entries).

Member: D-alanine--D-alanine ligase (EC 6.3.2.4). Genes: ddl (HFA01_21490, A0A511WSE3)
  2 D-alanine + ATP = D-alanyl-D-alanine + ADP + phosphate + H(+) [RHEA:11224]
Member: UDP-N-acetylmuramate dehydrogenase (EC 1.3.1.98). Genes: murB2 (HFA01_25970, A0A511WT78)
  UDP-N-acetyl-alpha-D-muramate + NADP(+) = UDP-N-acetyl-3-O-(1-carboxyvinyl)-alpha-D-glucosamine + NADPH + H(+) [RHEA:12248]
Member: glutamate racemase (EC 5.1.1.3). Genes: racE (HFA01_01380, A0A511WL64)
  L-glutamate = D-glutamate [RHEA:12813]
Member: UDP-N-acetylmuramoyl-L-alanine--D-glutamate ligase (EC 6.3.2.9). Genes: murD (HFA01_35730, A0A511WY79)
  UDP-N-acetyl-alpha-D-muramoyl-L-alanine + D-glutamate + ATP = UDP-N-acetyl-alpha-D-muramoyl-L-alanyl-D-glutamate + ADP + phosphate + H(+) [RHEA:16429]
Member: UDP-N-acetylglucosamine 1-carboxyvinyltransferase (EC 2.5.1.7). Genes: murAA (HFA01_30110, A0A511WUH3), murA2 (HFA01_30440, A0A511WYN2)
  phosphoenolpyruvate + UDP-N-acetyl-alpha-D-glucosamine = UDP-N-acetyl-3-O-(1-carboxyvinyl)-alpha-D-glucosamine + phosphate [RHEA:18681]
Member: UDP-N-acetylmuramate--L-alanine ligase (EC 6.3.2.8). Genes: murC (HFA01_00300, A0A511WN90)
  UDP-N-acetyl-alpha-D-muramate + L-alanine + ATP = UDP-N-acetyl-alpha-D-muramoyl-L-alanine + ADP + phosphate + H(+) [RHEA:23372]
Member: UDP-N-acetylmuramoyl-L-alanyl-D-glutamate--2,6-diaminopimelate ligase (EC 6.3.2.13). Genes: murE_4 (HFA01_35700, A0A511WY90)
  UDP-N-acetyl-alpha-D-muramoyl-L-alanyl-D-glutamate + meso-2,6-diaminopimelate + ATP = UDP-N-acetyl-alpha-D-muramoyl-L-alanyl-gamma-D-glutamyl-meso-2,6-diaminopimelate + ADP + phosphate + H(+) [RHEA:23676]
Member: UDP-N-acetylmuramoyl-tripeptide--D-alanyl-D-alanine ligase (EC 6.3.2.10). Genes: murF (HFA01_35710, A0A511WW23)
  D-alanyl-D-alanine + UDP-N-acetyl-alpha-D-muramoyl-L-alanyl-gamma-D-glutamyl-meso-2,6-diaminopimelate + ATP = UDP-N-acetyl-alpha-D-muramoyl-L-alanyl-gamma-D-glutamyl-meso-2,6-diaminopimeloyl-D-alanyl-D-alanine + ADP + phosphate + H(+) [RHEA:28374]
Member: phospho-N-acetylmuramoyl-pentapeptide-transferase (EC 2.7.8.13). Genes: mraY (HFA01_35720, A0A511WVY0)
  UDP-N-acetyl-alpha-D-muramoyl-L-alanyl-gamma-D-glutamyl-meso-2,6-diaminopimeloyl-D-alanyl-D-alanine + di-trans,octa-cis-undecaprenyl phosphate = di-trans,octa-cis-undecaprenyl diphospho-N-acetyl-alpha-D-muramoyl-L-alanyl-D-glutamyl-meso-2,6-diaminopimeloyl-D-alanyl-D-alanine + UMP [RHEA:28386]
Member: undecaprenyldiphospho-muramoylpentapeptide beta-N-acetylglucosaminyltransferase (EC 2.4.1.227). Genes: murG (HFA01_34860, A0A511WVN8)
  di-trans,octa-cis-undecaprenyl diphospho-N-acetyl-alpha-D-muramoyl-L-alanyl-D-glutamyl-meso-2,6-diaminopimeloyl-D-alanyl-D-alanine + UDP-N-acetyl-alpha-D-glucosamine = di-trans,octa-cis-undecaprenyl diphospho-[N-acetyl-alpha-D-glucosaminyl-(1->4)]-N-acetyl-alpha-D-muramoyl-L-alanyl-D-glutamyl-meso-2,6-diaminopimeloyl-D-alanyl-D-alanine + UDP + H(+) [RHEA:31227]
Other members. Genes: HFA01_03220 (A0A511WLQ0), HFA01_04090 (A0A511WM36), murE_1 (HFA01_07410, A0A511WMV7), HFA01_04830 (A0A511WP04), dacA (HFA01_13560, A0A511WPM9), ykuD (HFA01_17770, A0A511WQV2), pbpC (HFA01_20290, A0A511WS06), dacF_2 (HFA01_31110, A0A511WUS9), murE_3 (HFA01_31390, A0A511WVD8), pbpB (HFA01_35680, A0A511WVX7), spoVD (HFA01_35690, A0A511WWI9), murE2 (HFA01_32430, A0A511WXC8)
